# Predicted complex EIF2B2-EXOG
Organism: Homo sapiens
Complex Portal accession: CPX-14190

Components:
1. EIF2B2 (Translation initiation factor eIF2B subunit beta, UniProt P49770)
2. EXOG (Nuclease EXOG, mitochondrial, UniProt Q9Y2C4)

hu.MAP: huMAP3_02090.1
Evidence: machine learning method evidence used in automatic assertion (ECO:0008004)